Protein modification > phosphorylation > protein tyrosine phosphatase (PTP) superfamily > PTP phosphatase (LMW)
Miscanthus sinensis, MapMan bin assignment (PLAZA 5.0)

Identifier: 18.4.24.2
Parent bin: Protein modification > phosphorylation > protein tyrosine phosphatase (PTP) superfamily

Genes assigned to this bin (2):
- Misin07G268900
- Misin13G149900
